AGORA2 Lactobacillus casei ERR2221291: Lysine metabolism
Organism: Lactobacillus casei ERR2221291
7 reactions and 5 genes.
Reactions are grouped by the subsystem they have in other AGORA2 strains.

- 2-Oxoglutarate + N6-Acetyl-LL-2,6-diaminoheptanedioate <-> N Acetyl L 2 amino 6 oxopimelate + L-glutamate in the cytoplasm. Acetyl-L,L-diaminopimelate aminotransferase (EC 2.6.1.-), encoded by ERR2221291.contigs.RAST.CDS.150 or ERR2221291.contigs.RAST.CDS.249.
- H2O + N6-Acetyl-LL-2,6-diaminoheptanedioate -> LL-2,6-Diaminoheptanedioate + Acetate in the cytoplasm. N-acetyl-L,L-diaminopimelate deacetylase irreversible, encoded by ERR2221291.contigs.RAST.CDS.1954.
- LL-2,6-Diaminoheptanedioate <-> meso-2,6-Diaminoheptanedioate in the cytoplasm. diaminopimelate epimerase (EC 5.1.1.7), encoded by ERR2221291.contigs.RAST.CDS.1950.
- meso-2,6-Diaminoheptanedioate + H+ -> CO2 + L-lysine in the cytoplasm. diaminopimelate decarboxylase (EC 4.1.1.20), encoded by ERR2221291.contigs.RAST.CDS.1952.
- L-Aspartate 4-semialdehyde + Pyruvate -> 2,3-Dihydrodipicolinate + 2 H2O + H+ in the cytoplasm. dihydrodipicolinate synthase (EC 4.3.3.7), no gene assigned.
- 2,3-Dihydrodipicolinate + H+ + NADPH <-> NADP+ + 2,3,4,5-Tetrahydrodipicolinate in the cytoplasm. Dihydrodipicolinate reductase (NADPH), reversible (EC 1.3.1.26), no gene assigned.
- L-2-Amino-6-oxopimelate -> H2O + H+ + 2,3,4,5-Tetrahydrodipicolinate in the cytoplasm. L-2-Amino-6-oxopimelate conversion to 2,3,4,5-Tetrahydrodipicolinate (spontaneous), no gene assigned.